EMBL GEMs Mycobacterium marinum E11, a genome-scale metabolic model of Mycobacterium marinum E11: subsystems with one or two reactions
The model file names no subsystems; reactions are grouped by the subsystem or pathway that their identifiers have in BiGG, VMH, KEGG or MetaCyc, so a group may be only a fragment of its pathway.

Benzoate degradation
1. 3-oxoadipyl-CoA thiolase (3OXCOAT), EC 2.3.1.174
   Coenzyme A + 3-Oxoadipyl-CoA → Acetyl-CoA + Succinyl-CoA  (cytosol)
   Genes: MMARE11_RS20860 [WP_015356919_1] or MMARE11_RS19015 [WP_020730088_1]

Urea cycle and metabolism of amino groups
1. 4-Aminobutyraldehyde:NAD+ oxidoreductase (4ABUTD), EC 1.2.1.3
   4-Aminobutanal + H2O + Nicotinamide adenine dinucleotide phosphate → 4-Aminobutanoate + 2 H+ + Nicotinamide adenine dinucleotide phosphate - reduced  (cytosol)
   Genes: adh [WP_012396442_1]

Aminosugars metabolism
1. Phosphoacetylglucosamine mutase (ACGAMPM), EC 5.4.2.3
   N-Acetyl-D-glucosamine 6-phosphate ⇌ N-Acetyl-D-glucosamine 1-phosphate  (cytosol)
   Genes: glmM [WP_012392995_1]

Carbohydrate Metabolism
1. Acetolactate decarboxylase (ACLDC), EC 4.1.1.5
   (S)-2-Acetolactate + H+ → CO2 + R Acetoin  (cytosol)
   Genes: budA [WP_020732254_1]

Propanoate metabolism
1. Acetyl-CoA synthase (propionate) (ACS2), EC 6.2.1.17
   ATP + Coenzyme A + Propionate (n-C3:0) → AMP + Propanoyl-CoA + Diphosphate  (cytosol)
   Genes: WP_020730902.1 or acsA [WP_036456321_1]
2. Propionyl-CoA carboxylase (PPCOAC), EC 6.4.1.3
   ATP + Bicarbonate + Propanoyl-CoA → ADP + H+ + (S)-Methylmalonyl-CoA + Phosphate  (cytosol)
   Genes: (MMARE11_RS06425 [WP_012393203_1] and MMARE11_RS25700 [WP_012396866_1]) or (MMARE11_RS21545 [WP_012396083_1] and MMARE11_RS06010 [WP_020727295_1]) or (MMARE11_RS21545 [WP_012396083_1] and MMARE11_RS21550 [WP_038581754_1]) or (MMARE11_RS18480 [WP_020730189_1] and MMARE11_RS21550 [WP_038581754_1]) or (MMARE11_RS16045 [WP_020730624_1] and MMARE11_RS18475 [WP_038580274_1])

Nucleotide Metabolism
1. Adenylate kinase (Inorganic triphosphate) (ADK2), EC 2.7.4.3
   AMP + Inorganic triphosphate ⇌ ADP + Diphosphate  (cytosol)
   Genes: MMARE11_RS05100 [WP_011739092_1]
2. CTP synthase  NH3 (CTPS1), EC 6.3.4.2
   ATP + Ammonium + UTP → ADP + CTP + 2 H+ + Phosphate  (cytosol)
   Genes: MMARE11_RS12015 [WP_020728788_1]

Purine synthesis
1. Adenosine kinase (ADNK3)
   Adenosine + GTP → AMP + GDP + H+  (cytosol)
   Genes: MMARE11_RS15505 [WP_012394904_1]
2. Adenosine kinase (ADNK4)
   Adenosine + DGTP → AMP + DGDP + H+  (cytosol)
   Genes: MMARE11_RS15505 [WP_012394904_1]

Transport of unknown mechanism
1. Acetamide transport, extracellular (ADtr)
   Acetamide [extracellular space] ⇌ Acetamide [cytosol]

Thiamine metabolism
1. 4 amino 5 hydroxymethyl 2 methylpyrimidine synthetase (AHMMPS)
   5-amino-1-(5-phospho-D-ribosyl)imidazole + 2 H+ → 4-Amino-5-hydroxymethyl-2-methylpyrimidine + Glycolaldehyde + Phosphate  (cytosol)
   Genes: thiC [WP_012392684_1]

IMP Biosynthesis
1. Phosphoribosylaminoimidazole carboxylase (AIRCr), EC 4.1.1.21
   5-amino-1-(5-phospho-D-ribosyl)imidazole + CO2 ⇌ 5-amino-1-(5-phospho-D-ribosyl)imidazole-4-carboxylate + H+  (cytosol)
   Genes: (purE [WP_020732114_1] and WP_036457370.1) or (MMARE11_RS06170 [WP_020732135_1] and WP_036457370.1)

Glycerolipid metabolism
1. Alcohol dehydrogenase  glycerol  NADP (ALCD19y), EC 1.1.1.72
   D-Glyceraldehyde + H+ + Nicotinamide adenine dinucleotide phosphate - reduced → Glycerol + Nicotinamide adenine dinucleotide phosphate  (cytosol)
   Genes: MMARE11_RS16985 [WP_020730453_1] or WP_038579405.1
2. D-Glyceraldehyde dehydrogenase (GLYALDDr), EC 1.2.1.3
   D-Glyceraldehyde + H2O + Nicotinamide adenine dinucleotide → (R)-Glycerate + 2 H+ + Nicotinamide adenine dinucleotide - reduced  (cytosol)
   Genes: adh [WP_012396442_1] or MMARE11_RS13785 [WP_020729118_1]

Ubiquinone Biosynthesis
1. S-adenosylmethione:2-demthylmenaquinone methyltransferase (menaquinone 8) (AMMQT8)
   2-Demethylmenaquinone 8 + S-Adenosyl-L-methionine + H+ → S-Adenosyl-L-homocysteine + Menaquinol 8  (cytosol)
   Genes: MMARE11_RS04250 [WP_012392831_1]

Glycine, serine and threonine metabolism
1. Betaine-aldehyde dehydrogenase (BETALDHx), EC 1.2.1.8
   Betaine aldehyde + H2O + Nicotinamide adenine dinucleotide → Glycine betaine + 2 H+ + Nicotinamide adenine dinucleotide - reduced  (cytosol)
   Genes: MMARE11_RS13785 [WP_020729118_1]
2. Glycine-cleavage complex (GCCa), EC 1.4.4.2
   Glycine + H+ + Lipoylprotein → CO2 + S Aminomethyldihydrolipoylprotein  (cytosol)
   Genes: gcvP [WP_020728961_1]

Alternate Carbon and Nitrogen source, Amines and Polyamines Metabolism
1. Betaine-aldehyde dehydrogenase (BETALDHy), EC 1.2.1.8
   Betaine aldehyde + H2O + Nicotinamide adenine dinucleotide phosphate → Glycine betaine + 2 H+ + Nicotinamide adenine dinucleotide phosphate - reduced  (cytosol)
   Genes: MMARE11_RS13785 [WP_020729118_1]
2. CHOLINE-SULFATASE-RXN (CHOLSH), EC 3.1.6.6
   H2O + Choline sulfate → Choline + H+ + Sulfate  (cytosol)
   Genes: MMARE11_RS02555 [WP_020731569_1]

Starch and sucrose metabolism
1. Beta-glucosidase (BGLA), EC 3.2.1.74
   H2O + Cellobiose → 2 D-Glucose  (cytosol)
   Genes: MMARE11_RS01980 [WP_036456947_1]
2. Alpha glucosidase (MALT), EC 3.2.1.20
   H2O + Maltose → 2 D-Glucose  (cytosol)
   Genes: MMARE11_RS18330 [WP_038580248_1]

Cellulose Metabolism
1. Celluase (CELASE2)
   2 H2O + Cellulose (n=6 repeating units) → 3 Cellobiose  (cytosol)

Transport, ABC system
1. Choline sulfate ABC transporter (CHOLSabc)
   ATP [cytosol] + H2O [cytosol] + Choline sulfate [periplasm] → ADP [cytosol] + H+ [cytosol] + Phosphate [cytosol] + Choline sulfate [cytosol]
   Genes: MMARE11_RS00185 [WP_012392041_1] and MMARE11_RS00175 [WP_020731203_1] and MMARE11_RS00190 [WP_036457113_1]

Methanogenesis
1. CODH2r
   H2O + 2 Ferredoxin (oxidized) 2[4Fe-4S] + Carbon monoxide → CO2 + 2 H+ + 2 Ferredoxin (reduced) 2[4Fe-4S]  (cytosol)
   Genes: MMARE11_RS03040 [WP_036426958_1] and MMARE11_RS03035 [WP_036457201_1] and MMARE11_RS03045 [WP_038578722_1]

Putative Transporters
1. Cyanate transport via proton symport (CYNTt2)
   Cyanate [extracellular space] + H+ [extracellular space] → Cyanate [cytosol] + H+ [cytosol]
   Genes: MMARE11_RS03495 [WP_036457019_1]
2. D-galactarte transport via proton symport, reversible (GALCTt2r)
   D-Galactarate [extracellular space] + H+ [extracellular space] ⇌ D-Galactarate [cytosol] + H+ [cytosol]

cyanophycin metabolism
1. Cyanophycinase (CYPHYC)
   2 H2O + Cyanophycin (multi-Larginyl-poli [L--aspartic acid]) polimer (n+2) → L-Arginine + L-Aspartate + Cyanophycin (multi-Larginyl-poli [L--aspartic acid]) polimer (n)  (cytosol)
   Genes: MMARE11_RS11495 [WP_020728701_1]
2. Cyanophycin sinthetase (CYPHYS)
   L-Arginine + L-Aspartate + 2 ATP + Cyanophycin (multi-Larginyl-poli [L--aspartic acid]) polimer (n) → 2 ADP + 2 H+ + 2 Phosphate + Cyanophycin (multi-Larginyl-poli [L--aspartic acid]) polimer (n+2)  (cytosol)
   Genes: cphA [WP_036455605_1]

Pyrimidine metabolism
1. DCTP deaminase (DCTPD2), EC 3.5.4.13
   CTP + H+ + H2O → Ammonium + UTP  (cytosol)
   Genes: dcd [WP_012392561_1]
2. Nucleoside-triphosphatase (UTP) (NTP7), EC 3.6.1.5
   H2O + UTP → H+ + Phosphate + UDP  (cytosol)
   Genes: MMARE11_RS09740 [WP_082219933_1]

Folate biosynthesis
1. Dihydroneopterin aldolase (DHNPA_1)
   Dihydroneopterin → Glycolaldehyde + 2 Amino 4 hydroxy 6 hydroxymethyl 7 8 dihydropteridine  (cytosol)

UTP/CTP de novo Synthesis
1. DHORD3, EC 1.3.3.1
   (S)-Dihydroorotate + Menaquinone 6 ⇌ Orotate + Menaquinol 6  (cytosol)
   Genes: MMARE11_RS15005 [WP_050674688_1]

Methane metabolism
1. Formate dehydrogenase (FDH), EC 1.2.1.2
   Formate + Nicotinamide adenine dinucleotide → CO2 + Nicotinamide adenine dinucleotide - reduced  (cytosol)
   Genes: fdhD [WP_020728262_1] and MMARE11_RS00550 [WP_038578207_1]

Wood Ljungadhl Pathway
1. Formate Dehydrogenase(Ferredoxin dependent) (FDH7)
   CO2 + H+ + Ferredoxin (reduced form 4:2) → Formate + Ferredoxin (oxidized form 4:2)  (cytosol)
   Genes: MMARE11_RS12455 [WP_020728883_1]

Respiratory chain
1. FRDO, EC 1.18.1.2
   Nicotinamide adenine dinucleotide phosphate + Reduced ferredoxin ⇌ H+ + Nicotinamide adenine dinucleotide phosphate - reduced + Oxidized ferredoxin  (cytosol)
   Genes: MMARE11_RS18225 [WP_020730237_1] and MMARE11_RS18220 [WP_020730238_1]

One carbon pool by folate
1. Glycine cleavage complex (GCCb), EC 2.1.2.10
   5,6,7,8-Tetrahydrofolate + S Aminomethyldihydrolipoylprotein → 5,10-Methylenetetrahydrofolate + Ammonium + Dihydrolipolprotein  (cytosol)
   Genes: gcvT [WP_012394913_1]

Glucan Metabolism
1. Glucan hydrolysis by beta-1,4- and beta-1,3 glucosidase (GLS)
   3 H2O + Beta-1,3/1,4-glucan (Barley, n=4, Glc beta1->3,4 Glc) → 4 D-Glucose  (cytosol)
   Genes: MMARE11_RS01980 [WP_036456947_1]
2. Glucan hydrolysis by beta-1,4- and beta-1,3 glucosidase (GLS2)
   5 H2O + Beta-1,3/1,4-glucan (Barley, n=6, Glc beta1->3,4 Glc) → 6 D-Glucose  (cytosol)
   Genes: MMARE11_RS01980 [WP_036456947_1]

Glycine, serine, alanine, and threonine metabolism
1. Glycine C acetyltransferase  irreversible (GLYATi), EC 2.3.1.37
   L-2-Amino-3-oxobutanoate + Coenzyme A → Acetyl-CoA + Glycine  (cytosol)
   Genes: MMARE11_RS22065 [WP_015357083_1]
2. HSDx, EC 1.1.1.3
   L-Homoserine + Nicotinamide adenine dinucleotide ⇌ L-Aspartate 4-semialdehyde + H+ + Nicotinamide adenine dinucleotide - reduced  (cytosol)
   Genes: MMARE11_RS19410 [WP_020730035_1]

Tyrosine metabolism
1. 2-hydroxyhepta-2,4-diene-1,7-dioate isomerase (HHDDI)
   2-Hydroxyhepta-2-4-dienedioate ⇌ 2-Oxohept-3-ene-1,7-dioate  (cytosol)
   Genes: MMARE11_RS08030 [WP_012393533_1]
2. 2-oxo-hept-3-ene-1,7-dioate hydratase (OHEDH), EC 4.2.1.-
   H2O + 2-Oxohept-3-ene-1,7-dioate → 2,4-Dihydroxyhept-2-enedioate  (cytosol)
   Genes: MMARE11_RS23975 [WP_012396547_1]

Terpenoid backbone biosynthesis
1. Hydroxymethylglutaryl-CoA lyase (HMGL), EC 4.1.3.4
   Hydroxymethylglutaryl CoA → Acetoacetate + Acetyl-CoA  (cytosol)
   Genes: MMARE11_RS06870 [WP_020732240_1]

Channel-type facilitator
1. Potassium transport out via proton antiport (Kt3r)
   Potassium [cytosol] + H+ [extracellular space] → H+ [cytosol] + Potassium [extracellular space]
   Genes: MMARE11_RS06290 [WP_012393176_1]
2. Nitrite transport, extracellular (NARK)
   Nitrite [cytosol] → Nitrite [extracellular space]
   Genes: MMARE11_RS09970 [WP_020728469_1] or MMARE11_RS02420 [WP_020731547_1]

Laminarine Metabolism
1. Laminaribiase (LMN2)
   H2O + Laminaribiose → 2 D-Glucose  (cytosol)
   Genes: MMARE11_RS01980 [WP_036456947_1]

Fructose and mannose metabolism
1. Mannose 1 phosphate guanylyltransferase (MAN1PT), EC 2.7.7.13
   GTP + H+ + D-Mannose 1-phosphate → GDP-D-mannose + Diphosphate  (cytosol)
   Genes: manB [WP_011740556_1]
2. D sorbitol dehydrogenase  D fructose producing (SBTD_D2), EC 1.1.1.15
   Nicotinamide adenine dinucleotide + D-Sorbitol → D-Fructose + H+ + Nicotinamide adenine dinucleotide - reduced  (cytosol)
   Genes: MMARE11_RS01585 [WP_038578426_1]

Photosynthesis
1. Mehler reaction (MEHLER), EC 1.6.3.2
   H+ + Nicotinamide adenine dinucleotide phosphate - reduced + 0.5 O2 → H2O + Nicotinamide adenine dinucleotide phosphate  (cytosol)
   Genes: hsaB [WP_020730829_1]

Inositol phosphate metabolism
1. Myo Inositol 1 phosphate synthase (MI1PS), EC 5.5.1.4
   D-Glucose 6-phosphate → 1D-myo-Inositol 1-phosphate  (cytosol)
   Genes: MMARE11_RS00340 [WP_011738462_1] or MMARE11_RS15745 [WP_020730666_1]

1 2 Propanediol Catabolism
1. Methylmalonate-semialdehyde dehydrogenase (propanol) (MMSAD2), EC 1.2.1.87
   Coenzyme A + Nicotinamide adenine dinucleotide + Propanal ⇌ H+ + Nicotinamide adenine dinucleotide - reduced + Propanoyl-CoA  (cytosol)
   Genes: MMARE11_RS05140 [WP_012392972_1]

Inositol Metabolism
1. Methylmalonate-semialdehyde dehydrogenase (malonic semialdehyde) (MMSAD3), EC 1.2.1.27
   Coenzyme A + Malonate semialdehyde + Nicotinamide adenine dinucleotide → Acetyl-CoA + CO2 + Nicotinamide adenine dinucleotide - reduced  (cytosol)
   Genes: MMARE11_RS05140 [WP_012392972_1]

Sugar Metabolism
1. MOTS
   Maltoheptaose → Maltooligosyltrehalose  (cytosol)
   Genes: treY [WP_038579506_1]
2. MOTH
   H2O + Maltooligosyltrehalose → Maltopentaose + Trehalose  (cytosol)
   Genes: treZ [WP_038579504_1]

NAD Metabolism
1. Nicotinate-mononucleotide adenylyltransferase (NADS2), EC 6.3.5.1
   ATP + Deamino-NAD+ + L-Glutamine + H2O → AMP + L-Glutamate + H+ + Nicotinamide adenine dinucleotide + Diphosphate  (cytosol)
   Genes: MMARE11_RS18125 [WP_038580218_1]
2. Nicotinamide ribonucleotide phosphohydrolase (NMNHYD), EC 3.1.3.5
   H2O + NMN → Phosphate + N Ribosylnicotinamide C11H15N2O5  (cytosol)

Nicotinate and nicotinamide metabolism
1. NAPRTase (NAPRT), EC 2.4.2.11
   H+ + Nicotinate + 5-Phospho-alpha-D-ribose 1-diphosphate → Nicotinate D-ribonucleotide + Diphosphate  (cytosol)
   Genes: WP_038580352.1

Purine metabolism
1. Nucleoside diphosphate kinase  ATPIDP (NDPK9), EC 2.7.4.6
   ATP + IDP → ADP + ITP  (cytosol)
   Genes: ndk [WP_012395377_1]

Other
1. Ammomnium proton dissociation (NH3c)
   H+ + Ammonia ⇌ Ammonium  (cytosol)
   Genes: none (spontaneous)

Biomass and maintenance functions
1. Nucleoside-triphosphatase (ATP) (NTP1), EC 3.6.4.9
   ATP + H2O → ADP + H+ + Phosphate  (cytosol)
   Genes: rsgA [WP_012393186_1] or dnaK [WP_020731635_1] or MMARE11_RS03505 [WP_038578778_1]
2. ATP maintenance requirement (ATPM), EC 3.6.1.15, 3.6.1.3, 3.6.1.5
   ATP + H2O → ADP + H+ + Phosphate  (cytosol)
   Genes: none (spontaneous)

Nitrite metabolism
1. NTRARz
   Nitrate + Reduced thioredoxin → H2O + Nitrite + Oxidized thioredoxin  (cytosol)
   Genes: MMARE11_RS13190 [WP_012394463_1]

Glutathione metabolism
1. 5-Oxoproline amidohydrolase (ATP-hydrolysing) (ir) (OPAH), EC 3.5.2.9
   ATP + 2 H2O + 5-Oxoproline → ADP + L-Glutamate + H+ + Phosphate  (cytosol)

Photorespiration/Glyoxylate Degredation
1. Oxalate decarboxylase (OXADC), EC 4.1.1.2
   H+ + Oxalate → CO2 + Formate  (cytosol)
   Genes: MMARE11_RS14290 [WP_020729213_1]

Gluconeogenesis
1. Pyruvate dehydrogenase (lipoamide) (PDHa), EC 1.2.4.1
   H+ + Pyruvate + Lipoamide → CO2 + S-Acetyldihydrolipoamide  (cytosol)
   Genes: lpdA [WP_015354438_1] or MMARE11_RS22865 [WP_038580830_1] or (pdhA [WP_020730195_1] and bkdB [WP_038580271_1])
2. Pyruvate dehydrogenase (dihydrolipoamide) reversible (PDHbr), EC 2.3.1.12
   Coenzyme A + S-Acetyldihydrolipoamide ⇌ Acetyl-CoA + Dihydrolipoamide  (cytosol)
   Genes: MMARE11_RS18445 [WP_020730197_1]

Phenylalanine metabolism
1. L-Phenylalanine carboxy-lyase (PHYCBOXL), EC 4.1.1.53
   H+ + L-Phenylalanine → CO2 + Phenethylamine  (cytosol)
   Genes: MMARE11_RS10390 [WP_012393949_1]
2. Phenethylamine oxidase (PEAMNO), EC 1.4.3.6
   H2O + O2 + Phenethylamine → Hydrogen peroxide + Ammonium + Phenylacetaldehyde  (cytosol)

Respiration
1. Polyphosphate kinase (PPK2r)
   ATP + Diphosphate → ADP + Inorganic triphosphate  (cytosol)
   Genes: ppk2 [WP_011740525_1] or MMARE11_RS08100 [WP_036455357_1]
2. Polyphosphate kinase (PPKr)
   ATP + Phosphate → ADP + Diphosphate  (cytosol)
   Genes: ppk2 [WP_011740525_1]

CoA Biosynthesis
1. 4'-Phosphopantothenate:L-cysteine ligase (PPNCL3), EC 6.3.2.5
   D-4'-Phosphopantothenate + ATP + L-Cysteine → N-((R)-4-Phosphopantothenoyl)-L-cysteine + AMP + H+ + Diphosphate  (cytosol)
   Genes: coaBC [WP_012393968_1]

Vitamin B6 metabolism
1. Pyridoxine oxidase (PYDXNO), EC 1.4.3.5
   O2 + Pyridoxine → Hydrogen peroxide + Pyridoxal  (cytosol)
   Genes: WP_036456434.1 or MMARE11_RS05335 [WP_036457469_1]

Pyridoxine Metabolism
1. Pyridoxal oxidase (PYDXO), EC 1.4.3.5
   2 Hydrogen peroxide + Pyridoxamine → 2 H2O + Ammonium + 0.5 O2 + Pyridoxal  (cytosol)
   Genes: WP_036456434.1

Nucleotides
1. Sulfate adenylyltransferase (SADT), EC 2.7.7.4
   ATP + H+ + Sulfate → Adenosine 5'-phosphosulfate + Diphosphate  (cytosol)
   Genes: sat [WP_036456171_1] or (WP_020730009.1 and cysC [WP_020730010_1])

Secondary transporters
1. D sorbitol transport in via proton symport (SBTt2)
   H+ [extracellular space] + D-Sorbitol [extracellular space] → H+ [cytosol] + D-Sorbitol [cytosol]

Cofactor Metabolism
1. SHCHCS
   Isochorismate + Succinic semialdehyde → 2-Succinyl-6-hydroxy-2,4-cyclohexadiene-1-carboxylate + Pyruvate  (cytosol)
   Genes: menD [WP_020731831_1]

Cofactor and Prosthetic Group Metabolism
1. Hydrogen peroxide reductase (thioredoxin) (THIORDXi), EC 1.11.1.16
   Hydrogen peroxide + Reduced thioredoxin → 2 H2O + Oxidized thioredoxin  (cytosol)
   Genes: (trxA [WP_015357726_1] and bcp [WP_020730166_1]) or (trxA [WP_020724990_1] and bcp [WP_020730166_1])

Tryptophan metabolism
1. Tryptophan transaminase (TRPTA), EC 2.6.1.27
   2-Oxoglutarate + L-Tryptophan ⇌ L-Glutamate + Indolepyruvate  (cytosol)
   Genes: MMARE11_RS19580 [WP_012395714_1] or MMARE11_RS11350 [WP_038579502_1]

UREA CYCLE
1. Urease (UREA), EC 3.5.1.5
   2 H+ + H2O + Urea → CO2 + 2 Ammonium  (cytosol)
   Genes: MMARE11_RS13025 [WP_011740895_1] and MMARE11_RS13030 [WP_020728973_1] and MMARE11_RS13035 [WP_020728974_1]

Nucleotides and nucleic acids
1. Uricase (URIC), EC 1.7.3.3
   2 H2O + O2 + Urate → Allantoin + CO2 + Hydrogen peroxide  (cytosol)
   Genes: uraH [WP_036457044_1]

Xylan Metabolism
1. Exo-xylosidase (XYLOS2)
   2 H2O + Xylotriose ⇌ 3 D-Xylose  (cytosol)
   Genes: MMARE11_RS01980 [WP_036456947_1]
2. Exo-xylosidase (XYLOS3)
   H2O + Xylobiose ⇌ 2 D-Xylose  (cytosol)
   Genes: MMARE11_RS01980 [WP_036456947_1]